A KEGG organism pathway
Organism: Shouchella lehensis (Prokaryotes > Bacteria > Bacilli > Shouchella)
The steps and any description are KEGG's general ones. This genome's genes are matched to them by orthology.

Reaction sequence 1:
(1) D-Glucose 1-phosphate => dTDP-glucose. dTTP + D-Glucose 1-phosphate <=> Diphosphate + dTDP-glucose (R02328, EC 2.7.7.24). Catalysed by glucose-1-phosphate thymidylyltransferase: BleG1_3547, BleG1_0924.
(2) dTDP-glucose => dTDP-4-oxo-6-deoxy-D-glucose. dTDP-glucose <=> dTDP-4-oxo-6-deoxy-D-glucose + H2O (R06513, EC 4.2.1.46). Catalysed by dTDP-glucose 4,6-dehydratase: BleG1_3545, BleG1_0926.
(3) dTDP-4-oxo-6-deoxy-D-glucose <=> dTDP-4-dehydro-beta-L-rhamnose (R06514, EC 5.1.3.13). Catalysed by dTDP-4-dehydrorhamnose 3,5-epimerase: BleG1_3546, BleG1_0925.
(4) dTDP-4-dehydro-beta-L-rhamnose => dTDP-L-rhamnose. dTDP-L-rhamnose + NADP+ <=> dTDP-4-dehydro-beta-L-rhamnose + NADPH + H+ (R02777, EC 1.1.1.133). Catalysed by dTDP-4-dehydrorhamnose reductase: BleG1_3544, BleG1_0927.

Compounds on the reference map, across all species:
D-Glucose 1-phosphate; dTDP-4-dehydro-beta-L-rhamnose; dTDP-glucose; dTDP-6-deoxy-beta-L-talose; dTDP-L-rhamnose; dTDP-4-amino-4,6-dideoxy-D-glucose; dTDP-D-glucuronate; dTDP-3,4-dioxo-2,6-dideoxy-D-glucose; dTDP-D-fucose; dTDP-4-dimethylamino-4,6-dideoxy-5-C-methyl-D-allose; dTDP-4-oxo-5-C-methyl-L-rhamnose; dTDP-4-amino-4,6-dideoxy-5-C-methyl-D-allose; dTDP-4-oxo-6-deoxy-D-glucose; dTDP-3-oxo-6-deoxy-D-glucose; dTDP-3-oxo-4,6-dideoxy-D-glucose; dTDP-3-amino-3,4,6-trideoxy-D-glucose; dTDP-D-desosamine; dTDP-6-deoxy-D-allose; dTDP-3-methyl-4-oxo-2,6-dideoxy-L-allose; dTDP-L-mycarose; Maltol; dTDP-L-megosamine; dTDP-L-olivose; dTDP-L-oleandrose; dTDP-4-oxo-2,6-dideoxy-D-glucose; dTDP-3-amino-3,6-dideoxy-D-glucose; dTDP-4-oxo-6-deoxy-D-allose; dTDP-4-oxo-2,6-dideoxy-L-mannose; dTDP-4-oxo-2,6-dideoxy-D-allose; dTDP-D-mycaminose; dTDP-3-amino-2,3,6-trideoxy-4-keto-D-glucose; dTDP-5-dimethyl-L-lyxose; dTDP-3-oxo-2,6-dideoxy-D-glucose; dTDP-2,6-dideoxy-D-kanosamine; dTDP-D-angolosamine; dTDP-4-oxo-2,3,6-trideoxy-D-glucose; dTDP-4-amino-2,3,4,6-tetradeoxy-D-glucose; dTDP-D-forosamine; dTDP-3-methyl-4-oxo-2,6-dideoxy-D-glucose; dTDP-3-amino-3,6-dideoxy-alpha-D-galactopyranose; dTDP-3-dimethylamino-3,6-dideoxy-alpha-D-galactopyranose; dTDP-3-dehydro-6-deoxy-alpha-D-galactopyranose; dTDP-3-acetamido-3,6-dideoxy-alpha-D-galactopyranose; dTDP-alpha-D-fucofuranose; dTDP-3-O-methyl-4-oxo-2,6-dideoxy-L-mannose; dTDP-3-N,N-dimethylamino-2,3,6-trideoxy-4-keto-D-glucose; dTDP-3-N,N-dimethylamino-4-oxo-2,3,6-trideoxy-L-allose; dTDP-4-hydroxyamino-4,6-dideoxy-alpha-D-glucose; dTDP-4-deoxy-4-thio-alpha-D-digitoxose; dTDP-3-O-methyl-beta-L-rhamnose; dTDP-4-oxo-alpha-D-xylose; dTDP-4-oxo-2-deoxy-alpha-D-pentos-2-ene; dTDP-4-oxo-2-deoxy-beta-L-xylose; dTDP-4-amino-2,4-dideoxy-beta-L-xylose; dTDP-4-methylamino-2,4-dideoxy-beta-L-xylose; dTDP-4-ethylamino-3-O-methyl-2,4-dideoxy-L-threo-pentopyranose; dTDP-3-methyl-4-oxo-alpha-D-ribopyranose; dTDP-madurosamine

The pathway described above: Polyketide sugar unit biosynthesis - Shouchella lehensis
KEGG pathway ble00523
Class: Metabolism > Metabolism of terpenoids and polyketides

Modules complete in this genome:
  dTDP-L-Rha biosynthesis, Glc-1P => dTDP-L-Rha (M00793)

Related pathways:
  Novobiocin biosynthesis; Amino sugar and nucleotide sugar metabolism; Streptomycin biosynthesis
